Organism: Saccharothrix australiensis. Proteins placed by automatic annotation (unreviewed entries).

Member: glucose-1-phosphate adenylyltransferase (EC 2.7.7.27). Genes: glgC (C8E97_1166, A0A495VVW2)
  alpha-D-glucose 1-phosphate + ATP + H(+) = ADP-alpha-D-glucose + diphosphate [RHEA:12120]
Member: maltokinase (EC 2.7.1.175). Genes: C8E97_5927 (A0A495W6W1)
  D-maltose + ATP = alpha-maltose 1-phosphate + ADP + H(+) [RHEA:31915]
Other members. Genes: glgB (C8E97_5928, A0A495W7Z7)

Pathway: glycogen biosynthesis (glycan biosynthesis) in Saccharothrix australiensis.
